Organism: Methylobacterium pseudosasicola. Proteins placed by automatic annotation (unreviewed entries).

Member: D-alanine--D-alanine ligase (EC 6.3.2.4). Genes: ddl (SAMN05192568_101372, A0A1I4LDW1)
  2 D-alanine + ATP = D-alanyl-D-alanine + ADP + phosphate + H(+) [RHEA:11224]
Member: UDP-N-acetylmuramate dehydrogenase (EC 1.3.1.98). Genes: murB (SAMN05192568_101371, A0A1I4LDE0)
  UDP-N-acetyl-alpha-D-muramate + NADP(+) = UDP-N-acetyl-3-O-(1-carboxyvinyl)-alpha-D-glucosamine + NADPH + H(+) [RHEA:12248]
Member: glutamate racemase (EC 5.1.1.3). Genes: murI (SAMN05192568_102563, A0A1I4PM40)
  L-glutamate = D-glutamate [RHEA:12813]
Member: UDP-N-acetylmuramoyl-L-alanine--D-glutamate ligase (EC 6.3.2.9). Genes: murD (SAMN05192568_101365, A0A1I4LDI8)
  UDP-N-acetyl-alpha-D-muramoyl-L-alanine + D-glutamate + ATP = UDP-N-acetyl-alpha-D-muramoyl-L-alanyl-D-glutamate + ADP + phosphate + H(+) [RHEA:16429]
Member: UDP-N-acetylglucosamine 1-carboxyvinyltransferase (EC 2.5.1.7). Genes: murA (SAMN05192568_105110, A0A1I4T9J7)
  phosphoenolpyruvate + UDP-N-acetyl-alpha-D-glucosamine = UDP-N-acetyl-3-O-(1-carboxyvinyl)-alpha-D-glucosamine + phosphate [RHEA:18681]
Member: UDP-N-acetylmuramate--L-alanine ligase (EC 6.3.2.8). Genes: murC (SAMN05192568_101369, A0A1I4LDU9)
  UDP-N-acetyl-alpha-D-muramate + L-alanine + ATP = UDP-N-acetyl-alpha-D-muramoyl-L-alanine + ADP + phosphate + H(+) [RHEA:23372]
Member: UDP-N-acetylmuramoyl-L-alanyl-D-glutamate--2,6-diaminopimelate ligase (EC 6.3.2.13). Genes: murE (SAMN05192568_101362, A0A1I4LD83)
  UDP-N-acetyl-alpha-D-muramoyl-L-alanyl-D-glutamate + meso-2,6-diaminopimelate + ATP = UDP-N-acetyl-alpha-D-muramoyl-L-alanyl-gamma-D-glutamyl-meso-2,6-diaminopimelate + ADP + phosphate + H(+) [RHEA:23676]
Member: peptidoglycan glycosyltransferase (EC 2.4.99.28). Genes: SAMN05192568_1001299 (A0A1I4FGB0), SAMN05192568_100679 (A0A1I4IDE1), SAMN05192568_1006115 (A0A1I4IFD4), SAMN05192568_100965 (A0A1I4JZA9), mtgA (SAMN05192568_101154, A0A1I4KP04), SAMN05192568_104045 (A0A1I4S7C5), SAMN05192568_104917 (A0A1I4T4Q0)
  [GlcNAc-(1->4)-Mur2Ac(oyl-L-Ala-gamma-D-Glu-L-Lys-D-Ala-D-Ala)](n)-di-trans,octa-cis-undecaprenyl diphosphate + beta-D-GlcNAc-(1->4)-Mur2Ac(oyl-L-Ala-gamma-D-Glu-L-Lys-D-Ala-D-Ala)-di-trans,octa-cis-undecaprenyl diphosphate = [GlcNAc-(1->4)-Mur2Ac(oyl-L-Ala-gamma-D-Glu-L-Lys-D-Ala-D-Ala)](n+1)-di-trans,octa-cis-undecaprenyl diphosphate + di-trans,octa-cis-undecaprenyl diphosphate + H(+) [RHEA:23708]
Member: UDP-N-acetylmuramoyl-tripeptide--D-alanyl-D-alanine ligase (EC 6.3.2.10). Genes: murF (SAMN05192568_101363, A0A1I4LDL1)
  D-alanyl-D-alanine + UDP-N-acetyl-alpha-D-muramoyl-L-alanyl-gamma-D-glutamyl-meso-2,6-diaminopimelate + ATP = UDP-N-acetyl-alpha-D-muramoyl-L-alanyl-gamma-D-glutamyl-meso-2,6-diaminopimeloyl-D-alanyl-D-alanine + ADP + phosphate + H(+) [RHEA:28374]
Member: phospho-N-acetylmuramoyl-pentapeptide-transferase (EC 2.7.8.13). Genes: mraY (SAMN05192568_101364, A0A1I4LDN2)
  UDP-N-acetyl-alpha-D-muramoyl-L-alanyl-gamma-D-glutamyl-meso-2,6-diaminopimeloyl-D-alanyl-D-alanine + di-trans,octa-cis-undecaprenyl phosphate = di-trans,octa-cis-undecaprenyl diphospho-N-acetyl-alpha-D-muramoyl-L-alanyl-D-glutamyl-meso-2,6-diaminopimeloyl-D-alanyl-D-alanine + UMP [RHEA:28386]
Member: undecaprenyldiphospho-muramoylpentapeptide beta-N-acetylglucosaminyltransferase (EC 2.4.1.227). Genes: murG (SAMN05192568_101368, A0A1I4LDQ1)
  di-trans,octa-cis-undecaprenyl diphospho-N-acetyl-alpha-D-muramoyl-L-alanyl-D-glutamyl-meso-2,6-diaminopimeloyl-D-alanyl-D-alanine + UDP-N-acetyl-alpha-D-glucosamine = di-trans,octa-cis-undecaprenyl diphospho-[N-acetyl-alpha-D-glucosaminyl-(1->4)]-N-acetyl-alpha-D-muramoyl-L-alanyl-D-glutamyl-meso-2,6-diaminopimeloyl-D-alanyl-D-alanine + UDP + H(+) [RHEA:31227]
Other members. Genes: SAMN05192568_1001340 (A0A1I4FK49), SAMN05192568_1002122 (A0A1I4G073), SAMN05192568_1002159 (A0A1I4G269), SAMN05192568_1002223 (A0A1I4G5R4), SAMN05192568_1002214 (A0A1I4G7J6), SAMN05192568_1002323 (A0A1I4GBR4), SAMN05192568_100445 (A0A1I4H592), murJ (SAMN05192568_100477, A0A1I4H9R4), SAMN05192568_100547 (A0A1I4HUN0), SAMN05192568_1006209 (A0A1I4ILQ0), SAMN05192568_1007106 (A0A1I4J2Q1), SAMN05192568_1007129 (A0A1I4J484), SAMN05192568_101046 (A0A1I4KCM6), SAMN05192568_101255 (A0A1I4L223), SAMN05192568_1012105 (A0A1I4L456), SAMN05192568_1014128 (A0A1I4LV98), SAMN05192568_101864 (A0A1I4MV71), SAMN05192568_102932 (A0A1I4QC66), SAMN05192568_10677 (A0A1I4UBJ8)

Pathway: peptidoglycan biosynthesis (cell wall biogenesis) in Methylobacterium pseudosasicola.
